Transferases: transferring one-carbon groups (EC 2.1) in the metabolic network maranas_iMA945 of Salmonella typhimurium (strain LT2 / SGSC1412 / ATCC 700720)

- Oxamate transcarbamoylase (OXAMTC): N-carbamoyl-2-oxoglycine + phosphate => carbamoyl phosphate + oxamate [cytoplasm]. EC 2.1.3.5
- UDP-L-Ara4N formyltransferase (ULA4NFT): (6R)-10-formyltetrahydrofolate + UDP-4-amino-4-deoxy-beta-L-arabinose => (6S)-5,6,7,8-tetrahydrofolate + Uridine 5''-diphospho-{beta}-4-deoxy-4-formamido-L-arabinose [cytoplasm]. Genes: yfbG. EC 2.1.2.13
- Cyclopropane fatty acid synthase (Phosphatidylglycerol, n-C16:0) (CFAS160G): 2 S-adenosyl-L-methionine + Phosphatidylglycerol (dihexadec-9-enoyl, n-C16:1) => 2 S-adenosyl-L-homocysteine + Cyclopropane phosphatidylglycerol (dihexadec-9,10-cyclo-anoyl, n-C16:0 cyclo) + 2 H(+) [cytoplasm]. Genes: cfa. EC 2.1.1.79
- cobalt-factor II C(20)-methyltransferase (COPREC2MT): S-adenosyl-L-methionine + Co-precorrin-2 => S-adenosyl-L-homocysteine + H(+) + Co-precorrin-3 [cytoplasm]. Genes: cbiL. EC 2.1.1.151
- precorrin-3B C(17)-methyltransferase (COPREC3MT): S-adenosyl-L-methionine + Co-precorrin-3 => S-adenosyl-L-homocysteine + Co-precorrin-4 [cytoplasm]. Genes: cbiH. EC 2.1.1.131
- precorrin-4 C(11)-methyltransferase (COPREC4MT): S-adenosyl-L-methionine + 7 H(+) + Co-precorrin-4 => S-adenosyl-L-homocysteine + Cobalt-precorrin 5 [cytoplasm]. Genes: cbiF. EC 2.1.1.133
- Methionyl-tRNA formyltransferase (FMETTRS): (6R)-10-formyltetrahydrofolate + L-Methionyl-tRNA (Met) => (6S)-5,6,7,8-tetrahydrofolate + N-Formylmethionyl-tRNA [cytoplasm]. Genes: fmt. EC 2.1.2.9
- Phosphoribosylglycinamide formyltransferase (GARFT): N(2)-formyl-N(1)-(5-phospho-beta-D-ribosyl)glycinamide + (6S)-5,6,7,8-tetrahydrofolate + H(+) <=> N(1)-(5-phospho-beta-D-ribosyl)glycinamide + (6R)-10-formyltetrahydrofolate [cytoplasm]. Genes: purN. EC 2.1.2.2
- Glycine Cleavage System (GLYCL): (6S)-5,6,7,8-tetrahydrofolate + NAD(+) + glycine => NADH + (6R)-5,10-methylene-5,6,7,8-tetrahydrofolate + CO2 + NH4(+) [cytoplasm]. Genes: gcvH and gcvP and gcvT. EC 2.1.2.10, 1.4.4.2
- 3-methyl-2-oxobutanoate hydroxymethyltransferase (MOHMT): (6R)-5,10-methylene-5,6,7,8-tetrahydrofolate + 3-methyl-2-oxobutanoate + H2O => (6S)-5,6,7,8-tetrahydrofolate + 2-dehydropantoate [cytoplasm]. Genes: panB. EC 2.1.2.11
- Thymidylate synthase (TMDS): (6R)-5,10-methylene-5,6,7,8-tetrahydrofolate + dUMP => dTMP + 7,8-dihydrofolate [cytoplasm]. Genes: thyA. EC 2.1.1.45
- Phosphoribosylaminoimidazolecarboxamide formyltransferase (AICART): 5-amino-1-(5-phospho-beta-D-ribosyl)imidazole-4-carboxamide + (6R)-10-formyltetrahydrofolate <=> (6S)-5,6,7,8-tetrahydrofolate + 5-formamido-1-(5-phospho-D-ribosyl)imidazole-4-carboxamide [cytoplasm]. Genes: purH. EC 2.1.2.3
- Uroporphyrinogen methyltransferase (UPP3MT): 2 S-adenosyl-L-methionine + uroporphyrinogen III => 2 S-adenosyl-L-homocysteine + Dihydrosirohydrochlorin + H(+) [cytoplasm]. Genes: cysG or hemX. EC 2.1.1.107
- 2-octaprenyl-6-hydroxyphenol methylase (OHPHM): S-adenosyl-L-methionine + 2-Octaprenyl-6-hydroxyphenol => S-adenosyl-L-homocysteine + 2-Octaprenyl-6-methoxyphenol + H(+) [cytoplasm]. Genes: ubiG. EC 2.1.1.222
- 2-Octaprenyl-6-methoxy-benzoquinol methylase (OMBZLM): S-adenosyl-L-methionine + 2-Octaprenyl-6-methoxy-1,4-benzoquinol => S-adenosyl-L-homocysteine + 2-Octaprenyl-3-methyl-6-methoxy- 1,4-benzoquinol + H(+) [cytoplasm]. Genes: ubiE. EC 2.1.1.201
- 3-Dimethylubiquinonol 3-methyltransferase (DMQMT): S-adenosyl-L-methionine + 2-Octaprenyl-3-methyl-5-hydroxy-6-methoxy-1,4-benzoquinol => S-adenosyl-L-homocysteine + ubiquinol-8 + H(+) [cytoplasm]. Genes: ubiG. EC 2.1.1.64
- S-adenosylmethione:2-demthylmenaquinole methyltransferase (menaquinone 8) (AMMQLT8): S-adenosyl-L-methionine + 2-demethylmenaquinol-8 => S-adenosyl-L-homocysteine + Menaquinol 8 + H(+) [cytoplasm]. Genes: ubiE. EC 2.1.1.163
- Cyclopropane fatty acid synthase (Phosphatidylethanolamine, n-C16:0) (CFAS160E): 2 S-adenosyl-L-methionine + Phosphatidylethanolamine (dihexadec-9enoyl, n-C16:1) => 2 S-adenosyl-L-homocysteine + 3 H(+) + Cyclopropane phosphatidylethanolamine (dihexadec-9,10-cyclo-anoyl, n-C16:0 cyclo) [cytoplasm]. Genes: cfa. EC 2.1.1.79
- Cyclopropane fatty acid synthase (Phosphatidylethanolamine, n-C18:0) (CFAS180E): 2 S-adenosyl-L-methionine + Phosphatidylethanolamine (dioctadec-11-enoyl, n-C18:1) => 2 S-adenosyl-L-homocysteine + 3 H(+) + Cyclopropane phosphatidylethanolamine (dioctadec-11,12-cyclo-anoyl, n-C18:0 cyclo) [cytoplasm]. Genes: cfa. EC 2.1.1.79
- Cyclopropane fatty acid synthase (Phosphatidylglycerol, n-C18:0) (CFAS180G): 2 S-adenosyl-L-methionine + Phosphatidylglycerol (dioctadec-11-enoyl, n-C18:1) => 2 S-adenosyl-L-homocysteine + Cyclopropane phosphatidylglycerol (dioctadec-11,12-cyclo-anoyl, n-C18:0 cyclo) + 2 H(+) [cytoplasm]. Genes: cfa. EC 2.1.1.79
